# Lysine degradation - Flavobacterium album
KEGG pathway falb00310
Organism: Flavobacterium album (Prokaryotes > Bacteria > Bacteroidota > Flavobacterium)
Genes are placed on KEGG's reference pathway by orthology. The organism may not use every step.
Class: Metabolism > Amino acid metabolism

## Reactions
  5-Oxopentanoate <=> Glutarate. 5-Oxopentanoate + NAD+ + H2O <=> Glutarate + NADH + H+ (R02401, EC 1.2.1.20). Catalysed by succinate-semialdehyde dehydrogenase / glutarate-semialdehyde dehydrogenase: HYN59_12870.
  Glutaryl-CoA => Crotonoyl-CoA. Glutaryl-CoA + Electron-transferring flavoprotein <=> Crotonoyl-CoA + Reduced electron-transferring flavoprotein + CO2 (R02488, EC 1.3.8.6). Catalysed by glutaryl-CoA dehydrogenase: HYN59_02435.
  Acetoacetyl-CoA => Acetyl-CoA. 2 Acetyl-CoA <=> CoA + Acetoacetyl-CoA (R00238, EC 2.3.1.9). Catalysed by acetyl-CoA C-acetyltransferase: HYN59_10360.
  L-2-Aminoadipate 6-semialdehyde <=> L-2-Aminoadipate (R13037). Catalysed by L-aminoadipate-semialdehyde dehydrogenase: HYN59_04140.
  [Dihydrolipoyllysine-residue succinyltransferase] S-glutaryldihydrolipoyllysine => Glutaryl-CoA. Glutaryl-CoA + Enzyme N6-(dihydrolipoyl)lysine <=> CoA + [Dihydrolipoyllysine-residue succinyltransferase] S-glutaryldihydrolipoyllysine (R02571, EC 2.3.1.61). Catalysed by 2-oxoglutarate dehydrogenase E2 component (dihydrolipoamide succinyltransferase): HYN59_02855, HYN59_09430.
  Enzyme N6-(dihydrolipoyl)lysine => Enzyme N6-(lipoyl)lysine. Enzyme N6-(dihydrolipoyl)lysine + NAD+ <=> Enzyme N6-(lipoyl)lysine + NADH + H+ (R07618, EC 1.8.1.4). Catalysed by dihydrolipoyl dehydrogenase: lpdA (HYN59_13070), lpdA (HYN59_14410).
